Protein modification > lipidation > glycophosphatidylinositol (GPI) anchor addition > GPI transamidase complex > component PIG-S
Carpinus fangiana, MapMan bin assignment (PLAZA 5.0)

Identifier: 18.3.4.2.2
Parent bin: Protein modification > lipidation > glycophosphatidylinositol (GPI) anchor addition > GPI transamidase complex

Genes assigned to this bin (2):
- Cfa026900
- Cfa002842
